Organism: Paraplanobispora siamensis. Proteins placed by automatic annotation (unreviewed entries).

Member: 3-hydroxyacyl-CoA dehydrogenase (EC 1.1.1.35). Genes: Psi01_13520 (A0A8J3WJI6)
  a (3S)-3-hydroxyacyl-CoA + NAD(+) = a 3-oxoacyl-CoA + NADH + H(+) [RHEA:22432]

Pathway: fatty acid beta-oxidation (lipid metabolism) in Paraplanobispora siamensis.
